Organism: Candidatus Contendobacter odensis Run_B_J11. Proteins placed by automatic annotation (unreviewed entries).

Member: anhydro-N-acetylmuramic acid kinase (EC 2.7.1.170). Genes: anmK (BN874_200104, A0A7U7GAU2)
  1,6-anhydro-N-acetyl-beta-muramate + ATP + H2O = N-acetyl-D-muramate 6-phosphate + ADP + H(+) [RHEA:24952]

Pathway: 1,6-anhydro-N-acetylmuramate degradation (amino-sugar metabolism) in Candidatus Contendobacter odensis Run_B_J11.
